Flavobacterium_frigidarium_S26_bc22__testmultiplegenomes.RAST.fbamodel (TheMEMOLab/SalmonMicrobialGenomeAtlas_SMGA): D-Glutamine and D-glutamate metabolism
Organism: Flavobacterium frigidarium
3 reactions and 3 genes.
The model file names no subsystems; reactions are grouped by the subsystem or pathway that their identifiers have in BiGG, VMH, KEGG or MetaCyc, so a group may be only a fragment of its pathway.

reaction | equation | compartment | EC | gene rule | PMID
rxn02286_c0: UDP-N-acetylmuramate:L-alanine ligase (ADP-forming) | ATP + L-Alanine + UDP-MurNAc => ADP + Phosphate + H+ + UDP-N-acetylmuramoyl-L-alanine | cytosol_0 | 6.3.2.8 | Flavobacterium_frigidarium_S26_bc22__testmultiplegenomes.RAST.CDS.2289 | -
rxn02008_c0: UDP-N-acetylmuramoyl-L-alanine:D-glutamate ligase(ADP-forming) | ATP + D-Glutamate + UDP-N-acetylmuramoyl-L-alanine => ADP + Phosphate + H+ + UDP-N-acetylmuramoyl-L-alanyl-D-glutamate | cytosol_0 | 6.3.2.9 | Flavobacterium_frigidarium_S26_bc22__testmultiplegenomes.RAST.CDS.2286 | -
rxn00193_c0: glutamate racemase | L-Glutamate <=> D-Glutamate | cytosol_0 | 5.1.1.3 | Flavobacterium_frigidarium_S26_bc22__testmultiplegenomes.RAST.CDS.2174 | -